Pathway: Bacterial secretion system - Kangiella geojedonensis
KEGG pathway kge03070
Organism: Kangiella geojedonensis (Prokaryotes > Bacteria > other Gammaproteobacteria > Kangiella)
Projected from a reference pathway through KEGG orthologs, so not all of it need apply to this organism.
Class: Environmental Information Processing > Membrane transport

## Genes
  TQ33_0523: TolC family type I secretion outer membrane protein [K12340]
  TQ33_0264: General secretion pathway protein D [K02453]
  TQ33_0263: Type II secretory pathway component PulC-like protein [K02452]
  TQ33_0266: general secretion pathway protein F [K02455]
  TQ33_0267: general secretion pathway protein G [K02456]
  TQ33_0268: General secretion pathway protein H [K02457]
  TQ33_0269: General secretion pathway protein I [K02458]
  TQ33_0270: General secretion pathway protein J [K02459]
  TQ33_0271: Type II secretion system protein K [K02460]
  TQ33_0272: Type II secretion system protein L [K02461]
  TQ33_0273: Type II secretion system protein M [K02462]
  TQ33_0656: type II secretion system protein E [K02454; EC 7.4.2.8]
  TQ33_0265: general secretion pathway protein E [K02454; EC 7.4.2.8]
  TQ33_1240: Protein translocase subunit SecD [K03072]
  TQ33_1239: preprotein translocase subunit SecF [K03074]
  TQ33_1949: Protein translocase subunit SecE [K03073]
  TQ33_0228: Preprotein translocase, SecG subunit [K03075]
  TQ33_1907: Protein translocase subunit SecY [K03076]
  TQ33_1241: preprotein translocase subunit YajC [K03210]
  TQ33_2280: Membrane protein insertase YidC [K03217]
  TQ33_1689: preprotein translocase subunit SecA [K03070; EC 7.4.2.8]
  TQ33_2205: Signal recognition particle receptor FtsY [K03110]
  TQ33_0300: Protein-export protein SecB [K03071]
  TQ33_1494: signal recognition particle protein Srp54 [K03106; EC 3.6.5.4]
  TQ33_0330: hypothetical protein [K03116]
  TQ33_0329: Sec-independent protein translocase protein TatB [K03117]
  TQ33_0328: twin-arginine protein translocation system subunit TatC [K03118]
  TQ33_1977: Hemolysin-coregulated protein (Uncharacterized)-like protein [K11903]
